Guanine degradation in Pseudomonas caspiana

Class: Purine metabolism. Proteins placed by automatic annotation (unreviewed entries).

Sub-pathway: xanthine from guanine
Step 1 of 1: guanine deaminase (EC 3.5.4.3). Genes: AUC60_11320 (A0A1Y3P7W8)
  guanine + H2O + H(+) = xanthine + NH4(+) [RHEA:14665]
